ajugose biosynthesis II (galactinol-independent)

Organism: Malus domestica
Source: MdomesticaCyc enzyme list, placed on PMN pathways by enzyme name (computationally predicted pathway/genome database)

Identifier: PWY-5343
Synonyms: verbascose biosynthesis II (galactinol-independent); ajugose biosynthesis II (via galactan:galactan galactosyltransferase)
Pathway class: Oligosaccharide Biosynthesis
Evidence in the reference record: computational

Summary (from the reference record of this pathway):
General Information: verbascose and ajugose are two members of the so-called 'raffinose series' of sucrosyl oligosaccharides (also known as raffinose family oligosaccharides, RFOs). Sucrosyl oligosaccharides represent a large portion of primary oligosaccharides in plants (defined as oligosaccharides synthesized by the action of a glycosyl transferase that mediates the transfer of a glycopyranosyl residue to either the glucopyranosyl or fructofuranosyl moiety of sucrose. They are differentiated from secondary oligosaccharides which are generated by the hydrolysis of higher oligosaccharides, polysaccharides or heterosides. For review, see ). Members of the raffinose series occur at least in traces in each plant family; it is one of the most widespread sucrosyl oligosaccharide series in flowering plants and might even be ubiquitous (see for review). This series comprises raffinose, stachyose, verbascose,ajugose (see also ajugose biosynthesis I (galactinol-dependent)) as well as several other compounds with a higher degree of polymerization (DP; the highest is a nonasaccharide; none of these higher-DP oligosaccharides in the series have not yet been named). The sugars of this series consist of α1,6-linked chains of D-galactose attached to the 6-glucosyl position of sucrose. They are synthesized in leaves, roots and tubers. Raffinose and stachyose are the two most commonly found oligosaccharides of this series (see stachyose biosynthesis). However, higher RFOs with DP are also found in certain species such as the frost-hardy Ajuga reptans, in which both short-chain and long-chain RFOs are present and have been speculated to act as antifreeze or antisalt agents [PMID 12232288, 12228647, 12223871, 10758476]. The biosynthesis of higher-DP RFOs appears to occurs via two routes: one is dependent on galactinol, and requires enzymes similar to that of the stachyose biosynthesis pathway, the other does not appear to require galactinol (this pathway). This latter route has been discovered recently [PMID 12232288, 12060258]. Enzymes of the pathway: A single enzyme has been described that can catalyze all the polymerization steps of this pathway. This enzyme, galactan:galactan galactosyltransferase, catalyzes the chain elongation of RFOs by transferring a terminal α-galactosyl residue from one RFO molecule to another instead of using galactinol as galactosyl donor [PMID 12060258, 15034167].

Reaction steps:
1. 2 raffinose => stachyose + sucrose (EC 2.4.1; RXN-8287)
   enzyme: alpha-galactosidase, encoded by MD01G1165300, MD05G1321500, MD05G1321600, MD05G1321700, MD07G1232600, MD10G1299800, MD13G1000400, MD13G1098300, MD16G1005300, MD16G1012500, MD16G1012600, MD16G1099400
   enzyme: stachyose synthase, encoded by MD13G1098400
2. 2 stachyose => verbascose + raffinose (EC 2.4.1; RXN-8286)
   enzyme: alpha-galactosidase, encoded by MD01G1165300, MD05G1321500, MD05G1321600, MD05G1321700, MD07G1232600, MD10G1299800, MD13G1000400, MD13G1098300, MD16G1005300, MD16G1012500, MD16G1012600, MD16G1099400
   enzyme: verbascose synthase, encoded by MD13G1098400
3. 2 verbascose => ajugose + stachyose (EC 2.4.1; RXN-8285)
   enzyme: alpha-galactosidase, encoded by MD01G1165300, MD05G1321500, MD05G1321600, MD05G1321700, MD07G1232600, MD10G1299800, MD13G1000400, MD13G1098300, MD16G1005300, MD16G1012500, MD16G1012600, MD16G1099400
   enzyme: ajugose synthase, encoded by MD13G1098400

Genes (13): MD01G1165300, MD05G1321500, MD05G1321600, MD05G1321700, MD07G1232600, MD10G1299800, MD13G1000400, MD13G1098300, MD13G1098400, MD16G1005300, MD16G1012500, MD16G1012600, MD16G1099400
